D-tagatose 6-phosphate degradation in Streptobacillus felis

Class: Carbohydrate metabolism. Proteins placed by automatic annotation (unreviewed entries).

Sub-pathway: D-glyceraldehyde 3-phosphate and glycerone phosphate from D-tagatose 6-phosphate
Step 2 of 2: tagatose-bisphosphate aldolase (EC 4.1.2.40). Genes: lacD (HP397_03645, A0A7Z0PER2)
  D-tagatofuranose 1,6-bisphosphate = D-glyceraldehyde 3-phosphate + dihydroxyacetone phosphate [RHEA:22948]
